UMP biosynthesis via de novo pathway in Saliterribacillus persicus

Class: Pyrimidine metabolism. Proteins placed by automatic annotation (unreviewed entries).

Sub-pathway: (S)-dihydroorotate from bicarbonate
Step 1 of 3: carbamoyl-phosphate synthase (glutamine-hydrolyzing) (EC 6.3.5.5); glutaminase (EC 3.5.1.2). Genes: carA (DFR57_106174, A0A368XW80), carA (DFR57_10480, A0A368XYL9)
  hydrogencarbonate + L-glutamine + 2 ATP + H2O = carbamoyl phosphate + L-glutamate + 2 ADP + phosphate + 2 H(+) [RHEA:18633]
  L-glutamine + H2O = L-glutamate + NH4(+) [RHEA:15889]
Step 1 of 3: carbamoyl-phosphate synthase (glutamine-hydrolyzing) (EC 6.3.5.5); carbamoyl-phosphate synthase (ammonia) (EC 6.3.4.16). Genes: carB (DFR57_106173, A0A368XUD9), carB (DFR57_10479, A0A368XYM9)
  hydrogencarbonate + L-glutamine + 2 ATP + H2O = carbamoyl phosphate + L-glutamate + 2 ADP + phosphate + 2 H(+) [RHEA:18633]
  hydrogencarbonate + NH4(+) + 2 ATP = carbamoyl phosphate + 2 ADP + phosphate + 2 H(+) [RHEA:18029]
Step 2 of 3: aspartate carbamoyltransferase (EC 2.1.3.2). Genes: pyrB (DFR57_106176, A0A368XTG2)
  carbamoyl phosphate + L-aspartate = N-carbamoyl-L-aspartate + phosphate + H(+) [RHEA:20013]
Step 3 of 3: dihydroorotase (EC 3.5.2.3). Genes: pyrC (DFR57_106175, A0A368XUR0)
  (S)-dihydroorotate + H2O = N-carbamoyl-L-aspartate + H(+) [RHEA:24296]

Sub-pathway: orotate from (S)-dihydroorotate (NAD(+) route)
Step 1 of 1: dihydroorotate dehydrogenase (NAD(+)) (EC 1.3.1.14). Genes: pyrD (DFR57_106171, A0A368XXN8)
  (S)-dihydroorotate + NAD(+) = orotate + NADH + H(+) [RHEA:13513]
  (S)-dihydroorotate + A = orotate + AH2 [RHEA:18073]

Sub-pathway: UMP from orotate
Step 1 of 2: orotate phosphoribosyltransferase (EC 2.4.2.10). Genes: pyrE (DFR57_106169, A0A368XS36)
  orotidine 5'-phosphate + diphosphate = orotate + 5-phospho-alpha-D-ribose 1-diphosphate [RHEA:10380]
Step 2 of 2: orotidine-5'-phosphate decarboxylase (EC 4.1.1.23). Genes: pyrF (DFR57_106170, A0A368XS40)
  orotidine 5'-phosphate + H(+) = UMP + CO2 [RHEA:11596]

Not placed at a step:
Other members. Genes: pyrK (DFR57_106172, A0A368XSC6)
